Organism: Mus caroli. Proteins placed by automatic annotation (unreviewed entries).

Member: tRNA 4-demethylwyosine synthase (AdoMet-dependent) (EC 4.1.3.44). Genes: LOC110294411 (A0A6P5PQX9)
  N(1)-methylguanosine(37) in tRNA(Phe) + pyruvate + S-adenosyl-L-methionine = 4-demethylwyosine(37) in tRNA(Phe) + 5'-deoxyadenosine + L-methionine + CO2 + H2O [RHEA:36347]
Member: tRNA(Phe) 7-[(3-amino-3-carboxypropyl)-4-demethylwyosine(37)-N(4)]-methyltransferase (EC 2.1.1.282). Genes: Tyw3 (A0A6P5PL66)
  4-demethyl-7-[(3S)-3-amino-3-carboxypropyl]wyosine(37) in tRNA(Phe) + S-adenosyl-L-methionine = 7-[(3S)-3-amino-3-carboxypropyl]wyosine(37) in tRNA(Phe) + S-adenosyl-L-homocysteine + H(+) [RHEA:36635]
Member: tRNA(Phe) {7-[3-amino-3-(methoxycarbonyl)propyl]wyosine(37)-N}-methoxycarbonyltransferase (EC 2.3.1.231); tRNA(Phe) [7-(3-amino-3-carboxypropyl)wyosine(37)-O]-methyltransferase (EC 2.1.1.290). Genes: Lcmt2 (A0A6P5NZ60)
  7-[(3S)-(3-amino-3-methoxycarbonyl)propyl]wyosine(37) in tRNA(Phe) + S-adenosyl-L-methionine + CO2 = wybutosine(37) in tRNA(Phe) + S-adenosyl-L-homocysteine + 2 H(+) [RHEA:37119]
  7-[(3S)-3-amino-3-carboxypropyl]wyosine(37) in tRNA(Phe) + S-adenosyl-L-methionine = 7-[(3S)-(3-amino-3-methoxycarbonyl)propyl]wyosine(37) in tRNA(Phe) + S-adenosyl-L-homocysteine [RHEA:36903]

Pathway: wybutosine-tRNA(Phe) biosynthesis (trna modification) in Mus caroli.
